Organism: Citrifermentans bremense. Proteins placed by automatic annotation (unreviewed entries).

Sub-pathway: L-glutamate from L-proline
Step 2 of 2: L-glutamate gamma-semialdehyde dehydrogenase (EC 1.2.1.88). Genes: GEOBRER4_n2345 (A0A6S6M1X5)
  L-glutamate 5-semialdehyde + NAD(+) + H2O = L-glutamate + NADH + 2 H(+) [RHEA:30235]

Pathway: L-proline degradation into L-glutamate (amino-acid degradation) in Citrifermentans bremense.
